Organism: Vibrio quintilis. Proteins placed by automatic annotation (unreviewed entries).

Member: tRNA (guanine(46)-N(7))-methyltransferase (EC 2.1.1.33). Genes: trmB (VQ7734_01381, A0A1M7YSS3)
  guanosine(46) in tRNA + S-adenosyl-L-methionine = N(7)-methylguanosine(46) in tRNA + S-adenosyl-L-homocysteine [RHEA:42708]

Pathway: N(7)-methylguanine-tRNA biosynthesis (trna modification) in Vibrio quintilis.
